A KEGG organism pathway
Organism: Myotis yumanensis (Yuma myotis) (Eukaryotes > Animals > Mammals > Chiroptera)
Genes are placed on KEGG's reference pathway by orthology. The organism may not use every step.

Genes
* DCTN1 (139020016): (RefSeq) dynactin subunit 1 isoform X1 [K04648]
* ACTG1 (138995123): actin beta/gamma 1 [K05692]
* ACTB (139010167): actin beta/gamma 1 [K05692]
* MYL1 (139014978): myosin light chain 1 [K05738]
* TNNC1 (138992688): troponin C, slow skeletal and cardiac muscles [K05865]
* 139000999: tubulin beta [K07375]
* 139003667: tubulin beta [K07375]
* 139003669: tubulin beta [K07375]
* TUBB4A (139010897): tubulin beta [K07375]
* TUBB (139012736): tubulin beta [K07375]
* TUBB6 (139014031): tubulin beta [K07375]
* TUBB1 (139014401): tubulin beta [K07375]
* TUBB4B (139020606): tubulin beta [K07375]
* MYO3A (139005998): myosin III [K08834; EC 2.7.11.1]
* MYO3B (139015654): myosin III [K08834; EC 2.7.11.1]
* TPM3 (138995568): tropomyosin 3 [K09290]
* MYL2 (138997770): myosin regulatory light chain 2 [K10351]
* MYH10 (138995139): myosin heavy chain 9/10/11/14 [K10352]
* MYH14 (139000390): myosin heavy chain 9/10/11/14 [K10352]
* MYH9 (139007519): myosin heavy chain 9/10/11/14 [K10352]
* MYH11 (139009028): myosin heavy chain 9/10/11/14 [K10352]
* ACTA1 (138999182): actin, alpha skeletal muscle [K10354]
* MYO1D (138994405): (RefSeq) unconventional myosin-Id [K10356]
* MYO1C (138994742): (RefSeq) unconventional myosin-Ic isoform X1 [K10356]
* MYO1H (138998159): (RefSeq) unconventional myosin-Ih [K10356]
* MYO1A (139007004): (RefSeq) LOW QUALITY PROTEIN: unconventional myosin-Ia [K10356]
* MYO1F (139011231): (RefSeq) unconventional myosin-If [K10356]
* MYO1E (139014831): (RefSeq) unconventional myosin-Ie isoform X1 [K10356]
* MYO1B (139014873): (RefSeq) unconventional myosin-Ib isoform X1 [K10356]
* MYO1G (139016602): (RefSeq) unconventional myosin-Ig isoform X1 [K10356]
* MYO5B (139014204): (RefSeq) unconventional myosin-Vb isoform X1 [K10357]
* MYO5A (139015179): (RefSeq) unconventional myosin-Va isoform X1 [K10357]
* MYO5C (139015198): (RefSeq) unconventional myosin-Vc [K10357]
* MYO6 (139012376): (RefSeq) unconventional myosin-VI isoform X1 [K10358]
* MYO7A (139018216): (RefSeq) unconventional myosin-VIIa [K10359]
* MYO9B (139011093): (RefSeq) unconventional myosin-IXb isoform X1 [K10360]
* MYO9A (139020950): (RefSeq) unconventional myosin-IXa isoform X1 [K10360]
* MYO15A (138994553): myosin XV [K10361]
* MYO15B (138995052): myosin XV [K10361]
* MYO18A (138994447): (RefSeq) unconventional myosin-XVIIIa isoform X1 [K10362]
* MYO18B (138997692): (RefSeq) unconventional myosin-XVIIIb isoform X1 [K10362]
* CAPZA1 (138996284): (RefSeq) F-actin-capping protein subunit alpha-1 isoform X1 [K10364]
* 138997739: F-actin-capping protein subunit alpha-1-like [K10364]
* CAPZA3 (139005630): (RefSeq) F-actin-capping protein subunit alpha-3 [K10364]
* CAPZA2 (139016127): (RefSeq) F-actin-capping protein subunit alpha-2 [K10364]
* CAPZB (139002938): (RefSeq) F-actin-capping protein subunit beta isoform X1 [K10365]
* TNNI1 (138999337): troponin I, slow skeletal muscle [K10371]
* TNNT1 (138999450): troponin T, slow skeletal muscle [K10372]
* TPM1 (139014485): tropomyosin 1 [K10373]
* TPM2 (139021064): tropomyosin 2 [K10374]
* TPM4 (139011073): tropomyosin 4 [K10375]
* TUBG1 (138995089): tubulin gamma [K10389]
* 138995119: tubulin gamma [K10389]
* TUBD1 (138993686): tubulin delta [K10390]
* TUBE1 (139013085): tubulin epsilon [K10391]
* KIF1C (138995092): kinesin family member 1 [K10392]
* KIF1B (139002854): kinesin family member 1 [K10392]
* KIF1A (139015160): kinesin family member 1 [K10392]
* KIF2B (138994371): kinesin family member 2/24 [K10393]
* KIF2C (139003266): kinesin family member 2/24 [K10393]
* KIF2A (139008611): kinesin family member 2/24 [K10393]
* KIF24 (139021100): kinesin family member 2/24 [K10393]
* KIF3A (139010499): kinesin family member 3A [K10394]
* 139013031: kinesin family member 4 [K10395]
* KIF5A (139006983): (RefSeq) kinesin heavy chain [K10396; EC 5.6.1.3]
* KIF5C (139015329): (RefSeq) kinesin heavy chain [K10396; EC 5.6.1.3]
* KIF5B (139019827): (RefSeq) kinesin-1 heavy chain [K10396; EC 5.6.1.3]
* KIF9 (138992398): kinesin family member 6/9 [K10397]
* KIF6 (139013237): kinesin family member 6/9 [K10397]
* KIF11 (139021884): kinesin family member 11 [K10398]
* KIF12 (139020401): kinesin family member 12 [K10399]
* KIF15 (138992339): kinesin family member 15 [K10400]
* KIF18A (139017994): kinesin family member 18A [K10401]
* KIF20A (139010452): (RefSeq) kinesin-like protein KIF20A isoform X1 [K10402]
* KIF20B (139021896): (RefSeq) kinesin-like protein KIF20B isoform X1 [K10402]
* KIF22 (139008333): kinesin family member 22 [K10403]
* 138999351: kinesin family member 26 [K10404]
* KIF26A (139008460): kinesin family member 26 [K10404]
* KIFC1 (139012617): kinesin family member C1 (minus-end-directed kinesin ATPase) [K10405; EC 5.6.1.4]
* KIFC2 (138993351): kinesin family member C2/C3 [K10406]
* KIFC3 (138996670): kinesin family member C2/C3 [K10406]
* KLC3 (138999447): kinesin light chain [K10407]
* KLC1 (139008555): kinesin light chain [K10407]
* KLC4 (139012501): kinesin light chain [K10407]
* KLC2 (139018776): kinesin light chain [K10407]
* DNAH1 (138992183): dynein axonemal heavy chain [K10408]
* DNAH12 (138992235): dynein axonemal heavy chain [K10408]
* DNAH2 (138994030): dynein axonemal heavy chain [K10408]
* DNAH9 (138994940): dynein axonemal heavy chain [K10408]
* DNAH17 (138995067): dynein axonemal heavy chain [K10408]
* DNAH10 (138997782): dynein axonemal heavy chain [K10408]
* DNAH14 (138999344): dynein axonemal heavy chain [K10408]
* DNAH5 (139008553): dynein axonemal heavy chain [K10408]
* DNAH3 (139009409): dynein axonemal heavy chain [K10408]
* DNAH8 (139012538): dynein axonemal heavy chain [K10408]
* DNAH7 (139014877): dynein axonemal heavy chain [K10408]
* DNAH11 (139016403): dynein axonemal heavy chain [K10408]
* DNAH6 (139020044): dynein axonemal heavy chain [K10408]
* DNAI1 (139021093): dynein axonemal intermediate chain 1 [K10409]
* DNAL1 (139011627): dynein axonemal light chain 1 [K10411]
* 138999155: dynein axonemal light chain 4 [K10412]
* DNAL4 (139007568): dynein axonemal light chain 4 [K10412]
* DYNC2H1 (139017507): dynein cytoplasmic 2 heavy chain [K10414]
* DYNC1I2 (139015236): dynein cytoplasmic 1 intermediate chain [K10415]
* DYNC1I1 (139016366): dynein cytoplasmic 1 intermediate chain [K10415]
* DYNC1LI1 (138992791): (RefSeq) cytoplasmic dynein 1 light intermediate chain 1 [K10416]
* DYNC1LI2 (138996821): (RefSeq) cytoplasmic dynein 1 light intermediate chain 2 isoform X1 [K10416]
* DYNC2LI1 (139019859): dynein cytoplasmic 2 light intermediate chain [K10417]
* DYNLL2 (138993646): dynein light chain LC8-type [K10418]
* DYNLL1 (138997565): dynein light chain LC8-type [K10418]
* 139002114: dynein light chain LC8-type [K10418]
* DYNLRB2 (138996809): (RefSeq) dynein light chain roadblock-type 2 [K10419]
* DYNLRB1 (139013828): (RefSeq) dynein light chain roadblock-type 1 [K10419]
* DYNLT1 (139012059): dynein light chain Tctex-type 1/3 [K10420]
* DCTN2 (139006989): dynactin 2 [K10424]
* DCTN3 (139020497): dynactin 3 [K10425]
* DCTN4 (139010313): dynactin 4 [K10426]
* DCTN5 (139009383): dynactin 5 [K10427]
* 139004441: dynactin 6 [K10428]
* DCTN6 (139005964): dynactin 6 [K10428]
* DNAI2 (138993824): dynein axonemal intermediate chain 2 [K11143]
* CENPE (139022113): centromeric protein E [K11498]
* 139014100: troponin C, skeletal muscle [K12042]
* TNNC2 (139014101): troponin C, skeletal muscle [K12042]
* TNNI2 (139018552): troponin I, fast skeletal muscle [K12043]
* TNNI3 (138999916): troponin I, cardiac muscle [K12044]
* TNNT2 (138999099): troponin T, cardiac muscle [K12045]
* TNNT3 (139018542): troponin T, fast skeletal muscle [K12046]
* ACTA2 (139021906): actin, aortic smooth muscle [K12313]
* ACTC1 (139017267): actin, alpha cardiac muscle [K12314]
* ACTG2 (139020011): actin, gamma-enteric smooth muscle [K12315]
* MYO10 (139008561): myosin X [K12559]
* MYL3 (138992385): myosin light chain 3 [K12749]
* MYL4 (138993807): myosin light chain 4 [K12750]
* MYL6B (139005435): myosin light chain 6 [K12751]
* MYL6 (139007039): myosin light chain 6 [K12751]
* MYL7 (139017061): myosin regulatory light chain 7 [K12754]
* 138993978: myosin regulatory light chain 9 [K12755]
* MYL9 (139013865): myosin regulatory light chain 9 [K12755]
* MYL10 (139008201): myosin regulatory light chain 10 [K12756]
* MYL11 (139008337): fast skeletal myosin light chain 2 [K12758]
* STARD9 (139016386): StAR-related lipid transfer protein 9 [K16491]
* HOOK3 (139006036): (RefSeq) protein Hook homolog 3 [K16536]
* ACTR1B (139020167): centractin [K16575]
* ACTR1A (139021780): centractin [K16575]
* ACTR10 (139012881): actin-related protein 10 [K16576]
* BICDL1 (138997928): BICD family-like cargo adapter [K16756]
* BICDL2 (139009137): BICD family-like cargo adapter [K16756]
* KIF23 (139013854): (RefSeq) kinesin-like protein KIF23 isoform X1 [K17387]
* MYO16 (139006081): myosin XVI [K17481]
* MYH6 (139018018): myosin heavy chain 6/7 [K17751]
* MYH7 (139018028): myosin heavy chain 6/7 [K17751]
* KIF13A (139003600): kinesin family member 13 [K17914]
* KIF13B (139010707): kinesin family member 13 [K17914]
* KIF14 (138999278): kinesin family member 14 [K17915]
* KIF16B (139013683): kinesin family member 16B [K17916]
* KIF25 (139012804): kinesin family member 25 [K18627]
* KIF7 (138998428): kinesin family member 7 [K18806]
* KIF3B (139013807): kinesin family member 3B [K20196]
* KIF3C (139019741): kinesin family member 3C [K20197]
* KIF17 (139002954): kinesin family member 17 [K20198]
* MYO7B (139015391): (RefSeq) LOW QUALITY PROTEIN: unconventional myosin-VIIb [K21868]
* KIF21B (138999090): (RefSeq) kinesin-like protein KIF21B isoform X1 [K24185]
* KIF21A (139007225): (RefSeq) kinesin-like protein KIF21A isoform X1 [K24185]
* KIF27 (139021155): kinesin family member 27 [K24186]
* DNAI3 (139003509): dynein axonemal intermediate chain 3 [K24722]
* DNAI4 (139003449): dynein axonemal intermediate chain 4 [K24723]
* KIFAP3 (138995366): kinesin-associated protein 3 [K25388]
* DYNLT2 (139012023): dynein light chain Tctex-type 2 [K25419]
* DYNLT4 (139003264): dynein light chain Tctex-type 4 [K25420]
* DYNLT5 (139001830): dynein light chain Tctex-type 5 [K25421]
* MYO19 (138993850): myosin XIX [K25838]
* KIF18B (138993764): kinesin family member 18B [K26156]
* 139005378: kinesin family member 18B [K26156]
* KIF19 (138994237): kinesin family member 19 [K26157]
* 139010080: kinesin family member 19 [K26157]

The pathway described above: Motor proteins - Myotis yumanensis (Yuma myotis)
KEGG pathway myum04814
Class: Cellular Processes > Cell motility
